Organism: Geovibrio thiophilus DSM 11263, genome GCF_004087915.1 (Deferribacterota); 18 of 23 orthologous groups of one pathway present.

- AroGA, 3-deoxy-D-arabino-heptulosonate 7-phosphate (DAHP) synthase (COG2876; EC 2.5.1.54): EP073_RS13080 (WP_128467612.1, 338 aa), EP073_RS13770 (WP_128467731.1, 338 aa)
  D-erythrose 4-phosphate + phosphoenolpyruvate + H2O = 7-phospho-2-dehydro-3-deoxy-D-arabino-heptonate + phosphate
- AroB, 3-dehydroquinate synthetase (COG0337; EC 4.2.3.4): EP073_RS12940 (WP_128467584.1, 345 aa)
  7-phospho-2-dehydro-3-deoxy-D-arabino-heptonate = 3-dehydroquinate + phosphate
- AroQ, 3-dehydroquinate dehydratase (COG0757; EC 4.2.1.10): EP073_RS12930 (WP_128467582.1, 141 aa)
  3-dehydroquinate = 3-dehydroshikimate + H2O
- AroE, Shikimate 5-dehydrogenase (COG0169; EC 1.1.1.25): EP073_RS06515 (WP_128466357.1, 272 aa)
  shikimate + NADP(+) = 3-dehydroshikimate + NADPH + H(+)
- AroK, Shikimate kinase (COG0703; EC 2.7.1.71): EP073_RS12945 (WP_128467585.1, 169 aa)
  shikimate + ATP = 3-phosphoshikimate + ADP + H(+)
- AroA, 5-enolpyruvylshikimate-3-phosphate synthase (COG0128; EC 2.5.1.19): EP073_RS13090 (WP_128467614.1, 427 aa)
  3-phosphoshikimate + phosphoenolpyruvate = 5-O-(1-carboxyvinyl)-3-phosphoshikimate + phosphate
- AroC, Chorismate synthase (COG0082; EC 4.2.3.5): EP073_RS10625 (WP_128467124.1, 353 aa)
  5-O-(1-carboxyvinyl)-3-phosphoshikimate = chorismate + phosphate
- PheA, Chorismate mutase (COG1605; EC 5.4.99.5): EP073_RS13070 (WP_128467610.1, 356 aa)
  chorismate = prephenate
- PheA2, Prephenate dehydratase (COG0077; EC 4.2.1.51): EP073_RS13070 (WP_128467610.1, 356 aa)
  prephenate + H(+) = 3-phenylpyruvate + CO2 + H2O
- TyrA, Prephenate dehydrogenase (COG0287; EC 1.3.1.12): EP073_RS13085 (WP_128467613.1, 275 aa)
  prephenate + NAD(+) = 3-(4-hydroxyphenyl)pyruvate + CO2 + NADH
- TrpE, Anthranilate/para-aminobenzoate synthases component I (COG0147): EP073_RS05395 (WP_128466143.1, 494 aa), EP073_RS10515 (WP_128467108.1, 391 aa)
- PabA, Anthranilate/para-aminobenzoate synthase component II (glutamine amidotransferase) (COG0512): EP073_RS05400 (WP_128466144.1, 184 aa), EP073_RS10510 (WP_128467107.1, 174 aa)
- TrpD, Anthranilate phosphoribosyltransferase glycosyltransferase domain (COG0547; EC 2.4.2.18): EP073_RS05405 (WP_128466145.1, 327 aa)
  N-(5-phospho-beta-D-ribosyl)anthranilate + diphosphate = 5-phospho-alpha-D-ribose 1-diphosphate + anthranilate
- TrpF, Phosphoribosylanthranilate isomerase (COG0135; EC 5.3.1.24): EP073_RS05415 (WP_128466147.1, 179 aa)
  N-(5-phospho-beta-D-ribosyl)anthranilate = 1-(2-carboxyphenylamino)-1-deoxy-D-ribulose 5-phosphate
- TrpC, Indole-3-glycerol phosphate synthase (COG0134; EC 4.1.1.48): EP073_RS05410 (WP_128466146.1, 249 aa)
  1-(2-carboxyphenylamino)-1-deoxy-D-ribulose 5-phosphate + H(+) = (1S,2R)-1-C-(indol-3-yl)glycerol 3-phosphate + CO2 + H2O
- TrpA, Tryptophan synthase alpha chain (COG0159; EC 4.2.1.20): EP073_RS05425 (WP_128466149.1, 233 aa)
  (1S,2R)-1-C-(indol-3-yl)glycerol 3-phosphate + L-serine = D-glyceraldehyde 3-phosphate + L-tryptophan + H2O
- TrpB, Tryptophan synthase beta chain (COG0133; EC 4.2.1.20): EP073_RS05420 (WP_128466148.1, 380 aa)
  (1S,2R)-1-C-(indol-3-yl)glycerol 3-phosphate + L-serine = D-glyceraldehyde 3-phosphate + L-tryptophan + H2O
- TrpB2, Predicted alternative tryptophan synthase beta-subunit (paralog of TrpB) (COG1350; EC 4.2.1.20): EP073_RS05330 (WP_128466130.1, 451 aa)
  (1S,2R)-1-C-(indol-3-yl)glycerol 3-phosphate + L-serine = D-glyceraldehyde 3-phosphate + L-tryptophan + H2O
Not found in this genome: AroG1 (COG0722), AroG2 (COG3200), AroD (COG0710), AroK2 (COG1685), AroH (COG4401)

Pathway or system: Aromatic amino acid biosynthesis.
